A KEGG organism pathway
Organism: Stygiolobus caldivivus (Prokaryotes > Archaea > Thermoproteota > Stygiolobus)
Derived from the reference map by orthology, which does not show that the pathway is active here.

Reactions
  4-Aminobutanoate <=> Succinate semialdehyde. 4-Aminobutanoate + 2-Oxoglutarate <=> Succinate semialdehyde + L-Glutamate (R01648, EC 2.6.1.19). Catalysed by 4-aminobutyrate aminotransferase: KN1_00030.
  L-Glutamate <=> Ammonia + 2-Oxoglutarate. L-Glutamate + NAD+ + H2O <=> 2-Oxoglutarate + Ammonia + NADH + H+ (R00243, EC 1.4.1.3). Catalysed by glutamate dehydrogenase (NAD(P)+): KN1_07930.
  L-Glutamate <=> Ammonia + 2-Oxoglutarate. L-Glutamate + NADP+ + H2O <=> 2-Oxoglutarate + Ammonia + NADPH + H+ (R00248, EC 1.4.1.3). Catalysed by glutamate dehydrogenase (NAD(P)+): KN1_07930.
  L-Glutamate => L-Glutamine. ATP + L-Glutamate + Ammonia <=> ADP + Orthophosphate + L-Glutamine (R00253, EC 6.3.1.2). Catalysed by glutamine synthetase: KN1_08050, KN1_20800, KN1_28150.
  L-Glutamine => Ammonia + L-Glutamate. L-Glutamine + H2O <=> L-Glutamate + Ammonia (R00256, EC 3.5.1.2, 6.3.5.5). Catalysed by carbamoyl-phosphate synthase large subunit: KN1_12850, KN1_27040; carbamoyl-phosphate synthase small subunit: KN1_27030; phosphoribosylformylglycinamidine synthase subunit PurQ / glutaminase: KN1_26930.
  L-Glutamine => Carbamoyl phosphate. 2 ATP + L-Glutamine + HCO3- + H2O <=> 2 ADP + Orthophosphate + L-Glutamate + Carbamoyl phosphate (R00575, EC 6.3.5.5). Catalysed by carbamoyl-phosphate synthase large subunit: KN1_12850, KN1_27040; carbamoyl-phosphate synthase small subunit: KN1_27030.
  L-Glutamine => D-Glucosamine 6-phosphate. L-Glutamine + D-Fructose 6-phosphate <=> L-Glutamate + D-Glucosamine 6-phosphate (R00768, EC 2.6.1.16). Catalysed by glutamine---fructose-6-phosphate transaminase (isomerizing): KN1_06020, KN1_12520.
  L-Glutamine => 5-Phosphoribosylamine. 5-Phosphoribosylamine + Diphosphate + L-Glutamate <=> L-Glutamine + 5-Phospho-alpha-D-ribose 1-diphosphate + H2O (R01072, EC 2.4.2.14). Catalysed by amidophosphoribosyltransferase: KN1_26950, KN1_26960.
  (S)-1-Pyrroline-5-carboxylate <=> L-Glutamate. (S)-1-Pyrroline-5-carboxylate + NAD+ + 2 H2O <=> L-Glutamate + NADH + H+ (R00707, EC 1.2.1.88). Catalysed by 1-pyrroline-5-carboxylate dehydrogenase: rocA (KN1_14660).
  (S)-1-Pyrroline-5-carboxylate <=> L-Glutamate. (S)-1-Pyrroline-5-carboxylate + NADP+ + 2 H2O <=> L-Glutamate + NADPH + H+ (R00708, EC 1.2.1.88). Catalysed by 1-pyrroline-5-carboxylate dehydrogenase: rocA.
  L-Aspartate <=> Oxaloacetate. L-Aspartate + 2-Oxoglutarate <=> Oxaloacetate + L-Glutamate (R00355, EC 2.6.1.1). Catalysed by aspartate aminotransferase: KN1_25060.
  L-Aspartate => Oxaloacetate. L-Aspartate + H2O + Oxygen <=> Oxaloacetate + Ammonia + Hydrogen peroxide (R00357, EC 1.4.3.16). Catalysed by L-aspartate oxidase: KN1_17620.
  L-Asparagine => L-Aspartate. L-Asparagine + H2O <=> L-Aspartate + Ammonia (R00485, EC 3.5.1.1). Catalysed by L-asparaginase / beta-aspartyl-peptidase: KN1_21710.
  L-Aspartate => N6-(1,2-Dicarboxyethyl)-AMP. GTP + IMP + L-Aspartate <=> GDP + Orthophosphate + N6-(1,2-Dicarboxyethyl)-AMP (R01135, EC 6.3.4.4). Catalysed by adenylosuccinate synthase: KN1_18530.
  N6-(1,2-Dicarboxyethyl)-AMP => Fumarate. N6-(1,2-Dicarboxyethyl)-AMP <=> Fumarate + AMP (R01083, EC 4.3.2.2). Catalysed by adenylosuccinate lyase: KN1_18500.
  L-Aspartate => N-Carbamoyl-L-aspartate. Carbamoyl phosphate + L-Aspartate <=> Orthophosphate + N-Carbamoyl-L-aspartate (R01397, EC 2.1.3.2). Catalysed by aspartate carbamoyltransferase catalytic subunit: KN1_26780; aspartate carbamoyltransferase regulatory subunit: KN1_26770.
  L-Aspartate => N-(L-Arginino)succinate. ATP + L-Citrulline + L-Aspartate <=> AMP + Diphosphate + N-(L-Arginino)succinate (R01954, EC 6.3.4.5). Catalysed by argininosuccinate synthase: KN1_27010.
  N-(L-Arginino)succinate => Fumarate. N-(L-Arginino)succinate <=> Fumarate + L-Arginine (R01086, EC 4.3.2.1). Catalysed by argininosuccinate lyase: KN1_27020.

The pathway described above: Alanine, aspartate and glutamate metabolism - Stygiolobus caldivivus
KEGG pathway csty00250
Class: Metabolism > Amino acid metabolism
